AGORA2 Bradyrhizobium elkanii USDA 76: Citric acid cycle
Organism: Bradyrhizobium elkanii USDA 76
22 reactions and 30 genes.

reaction | equation | compartment | EC | gene rule | PMID
aconitase (half-reaction A, Citrate hydro-lyase) | Citrate ⇌ cis-Aconitate + Water | cytosol | 4.2.1.3 | g.32186.CDS.1014 and unknown gene | -
aconitase (half-reaction B, Isocitrate hydro-lyase) | cis-Aconitate + Water ⇌ Isocitrate | cytosol | 4.2.1.3 | g.32186.CDS.1014 and unknown gene | -
Isocitrate Dehydrogenase (NADP) | Isocitrate + Nicotinamide adenine dinucleotide phosphate → 2-Oxoglutarate + Carbon dioxide + Nicotinamide adenine dinucleotide phosphate - reduced | cytosol | 1.1.1.42 | 398525.3.6756_7.peg | -
2-oxoglutarate synthase (rev) | Carbon dioxide + Reduced ferredoxin + Succinyl-CoA ⇌ 2-Oxoglutarate + Coenzyme A + Oxidized ferredoxin + proton | cytosol | 1.2.7.3 | 398525.3.7687_14.peg or 398525.3.7688_15.peg | -
2-oxoglutarate dehydrogenase | 2-Oxoglutarate + proton + Thiamine diphosphate → 3-Carboxy-1-hydroxypropyl-ThPP + Carbon dioxide | cytosol | 1.2.4.2 | 398525.3.1757_11.peg or 398525.3.1759_12.peg or 398525.3.1761_13.peg | -
3-Carboxy-1-hydroxypropyl-ThPP:lipoamide | 3-Carboxy-1-hydroxypropyl-ThPP + lipoamide ⇌ S-Succinyldihydrolipoamide + Thiamine diphosphate | cytosol | 1.2.4.2 | 398525.3.1757_11.peg or 398525.3.1759_12.peg or 398525.3.1761_13.peg | -
Isocitrate lyase | Isocitrate → glyoxylate + Succinate | cytosol | 4.1.3.1 | 398525.3.3615_41.peg | -
succinate dehydrogenase | Flavin adenine dinucleotide oxidized + Succinate → Flavin adenine dinucleotide reduced + Fumarate | cytosol | - | g.32186.CDS.1020 or g.32186.CDS.1119 or ((g.32186.CDS.1689 or g.32186.CDS.8522) and unknown gene and g.32186.CDS.1359) | -
fumarate reductase | Fumarate + Menaquinol 8 → Menaquinone 8 + Succinate | cytosol | 1.3.99.1 | 398525.3.1685_23.peg or 398525.3.1686_22.peg | -
succinate dehydrogenase (irreversible) (menaquinone8) | Menaquinone 8 + Succinate → Fumarate + Menaquinol 8 | cytosol | - | 398525.3.1687_33.peg or 398525.3.1688_29.peg | -
fumarate reductase | 2-Demethylmenaquinol 8 + Fumarate → 2-Demethylmenaquinone 8 + Succinate | cytosol | 1.3.99.1 | 398525.3.1685_23.peg or 398525.3.1686_22.peg | -
succinate dehydrogenase (irreversible) | Ubiquinone-8 + Succinate → Fumarate + Ubiquinol-8 | cytosol | 1.3.5.2 | 398525.3.1687_33.peg or 398525.3.1688_29.peg | -
fumarate reductase | Fumarate + Ubiquinol-8 → Ubiquinone-8 + Succinate | cytosol | 1.3.99.1 | - | -
succinyl-CoA synthetase (ADP-forming) | ATP + Coenzyme A + Succinate ⇌ ADP + hydrogenphosphate + Succinyl-CoA | cytosol | 6.2.1.5 | 398525.3.1754_21.peg or 398525.3.1756_20.peg | -
succinyl-CoA:enzyme N6-(dihydrolipoyl)lysine S-succinyltransferase, irreversible | dihydrolipoamide + Succinyl-CoA → S-Succinyldihydrolipoamide + Coenzyme A | cytosol | - | 398525.3.1757_11.peg or 398525.3.1759_12.peg or 398525.3.1761_13.peg | -
Fumarase | Fumarate + Water ⇌ L-malate | cytosol | 4.2.1.2 | 398525.3.6805_37.peg or 398525.3.7477_36.peg | -
Malate Dehydrogenase | L-malate + Nicotinamide adenine dinucleotide ⇌ proton + Nicotinamide adenine dinucleotide - reduced + Oxaloacetate | cytosol | 1.1.1.299, 1.1.1.37 | 398525.3.1753_38.peg or 398525.3.2739_38.peg | -
ITP oxaloacetate carboxy lyase adding ITP phosphoenolpyruvate forming, irreversible | ITP(3-) + Oxaloacetate → Carbon dioxide + IDP(3-) + Phosphoenolpyruvate | cytosol | - | g.32186.CDS.1049 | -
Oxaloacetate synthase, reversible | Citrate + Coenzyme A + proton ⇌ Acetyl-CoA + Water + Oxaloacetate | cytosol | 2.3.3.1, 2.3.3.3, 4.1.3.7 | 398525.3.1106.peg or 398525.3.1107.peg or 398525.3.5824.peg | -
phosphoenolpyruvate carboxykinase | ATP + Oxaloacetate → ADP + Carbon dioxide + Phosphoenolpyruvate | cytosol | 4.1.1.49 | 398525.3.2263_20.peg | -
malic enzyme (NAD) | L-malate + Nicotinamide adenine dinucleotide → Carbon dioxide + Nicotinamide adenine dinucleotide - reduced + Pyruvate | cytosol | 1.1.1.38 | g.32186.CDS.7864 or g.32186.CDS.5090 | -
succinate dehyrdogenase | Flavin adenine dinucleotide reduced + Ubiquinone-8 ⇌ Flavin adenine dinucleotide oxidized + Ubiquinol-8 | cytosol | 1.3.99.1 | ((g.32186.CDS.1689 or g.32186.CDS.8522) and g.32186.CDS.1359) or g.32186.CDS.1020 or g.32186.CDS.1119 | -

Genes: 398525.3.1757_11.peg, 398525.3.1759_12.peg, 398525.3.1761_13.peg, g.32186.CDS.1014, 398525.3.1685_23.peg, 398525.3.1686_22.peg, 398525.3.6805_37.peg, 398525.3.7477_36.peg, 398525.3.6756_7.peg, 398525.3.3615_41.peg, 398525.3.1753_38.peg, 398525.3.2739_38.peg, g.32186.CDS.7864, g.32186.CDS.5090, g.32186.CDS.1049, 398525.3.1106.peg, 398525.3.1107.peg, 398525.3.5824.peg, 398525.3.7687_14.peg, 398525.3.7688_15.peg, 398525.3.2263_20.peg, g.32186.CDS.1020, g.32186.CDS.1119, g.32186.CDS.1689, g.32186.CDS.8522, g.32186.CDS.1359, 398525.3.1687_33.peg, 398525.3.1688_29.peg, 398525.3.1754_21.peg, 398525.3.1756_20.peg